Dimethylallyl diphosphate biosynthesis in Sphingobacterium corticibacter

Class: Isoprenoid biosynthesis. Proteins placed by automatic annotation (unreviewed entries).

Other members. Genes: DC487_10185 (A0A2T8HIT2)
